Chloroalkane and chloroalkene degradation in unclassified Lachnoclostridium (metagenomic species pangenome msp_0254)
Subsystem of Gut microbiome atlas model msp_0254, a genome-scale metabolic model of unclassified Lachnoclostridium (metagenomic species pangenome msp_0254). It holds 5 reactions.
The model file names no subsystems; reactions are grouped by the subsystem or pathway that their identifiers have in BiGG, VMH, KEGG or MetaCyc, so a group may be only a fragment of its pathway.

reaction | equation | compartment | EC | gene rule | PMID
rxn03596: 1,2-Dichloroethane halidohydrolase | H2O + Dutch liquid <-> H+ + Cl- + 2-Chloroethanol | cytosol | 3.8.1.5 | - | -
rxn03668: trans-1,3-Dichloropropene chlorohydrolase | H2O + trans-1,3-Dichloropropene <-> H+ + Cl- + trans-3-Chloro-2-propene-1-ol | cytosol | 3.8.1.5 | - | -
rxn03669: cis-1,3-Dichloropropene chlorohydrolase | H2O + cis-1,3-Dichloropropene <-> H+ + Cl- + cis-3-Chloro-2-propene-1-ol | cytosol | 3.8.1.5 | - | -
rxn14089: cis-3-Chloro-2-propene-1-ol:NAD+ oxidoreductase | NAD + cis-3-Chloro-2-propene-1-ol <-> NADH + H+ + cis-3-Chloroallyl aldehyde | cytosol | 1.1.1.1 | - | -
rxn14054: trans-3-Chloro-2-propene-1-ol:NAD+ oxidoreductase | NAD + trans-3-Chloro-2-propene-1-ol <-> NADH + H+ + 3-Chloroallyl aldehyde | cytosol | 1.1.1.1 | - | -